Organism: Melanomma pulvis-pyrius CBS 109.77. Proteins placed by automatic annotation (unreviewed entries).

Member: triose-phosphate isomerase (EC 5.3.1.1). Genes: K505DRAFT_283403 (A0A6A6X0X8), K505DRAFT_363632 (A0A6A6X5P1)
  D-glyceraldehyde 3-phosphate = dihydroxyacetone phosphate [RHEA:18585]
Member: phosphoenolpyruvate carboxykinase (ATP) (EC 4.1.1.49). Genes: K505DRAFT_229343 (A0A6A6XWZ7)
  oxaloacetate + ATP = phosphoenolpyruvate + ADP + CO2 [RHEA:18617]
Member: pyruvate carboxylase (EC 6.4.1.1). Genes: K505DRAFT_342071 (A0A6A6WX28)
  hydrogencarbonate + pyruvate + ATP = oxaloacetate + ADP + phosphate + H(+) [RHEA:20844]

Pathway: gluconeogenesis (carbohydrate biosynthesis) in Melanomma pulvis-pyrius CBS 109.77.
